A KEGG organism pathway
Organism: Adhaeretor mobilis (Prokaryotes > Bacteria > Planctomycetota > Adhaeretor)
Projected from a reference pathway through KEGG orthologs, so not all of it need apply to this organism.

Reactions
- Propanoyl-CoA <=> Propenoyl-CoA. Electron-transferring flavoprotein + Propanoyl-CoA <=> Reduced electron-transferring flavoprotein + Propenoyl-CoA (R04432, EC 1.3.8.1). Catalysed by butyryl-CoA dehydrogenase: mmgC (HG15A2_20220).
- Propenoyl-CoA <=> 3-Hydroxypropionyl-CoA. 3-Hydroxypropionyl-CoA <=> Propenoyl-CoA + H2O (R03045, EC 4.2.1.17). Catalysed by 3-hydroxyacyl-CoA dehydrogenase / enoyl-CoA hydratase / 3-hydroxybutyryl-CoA epimerase / enoyl-CoA isomerase: fadB (HG15A2_00370).
- 3-Oxopropanoate => Acetyl-CoA. 3-Oxopropanoate + CoA + NAD+ <=> Acetyl-CoA + CO2 + NADH + H+ (R00705, EC 1.2.1.18, 1.2.1.27). Catalysed by malonate-semialdehyde dehydrogenase (acetylating) / methylmalonate-semialdehyde dehydrogenase: mmsA (HG15A2_42220).
- 3-Oxopropanoate => Acetyl-CoA. 3-Oxopropanoate + CoA + NADP+ <=> Acetyl-CoA + CO2 + NADPH + H+ (R00706, EC 1.2.1.18). Catalysed by malonate-semialdehyde dehydrogenase (acetylating) / methylmalonate-semialdehyde dehydrogenase: mmsA.
- 2-Methylcitrate => (Z)-But-2-ene-1,2,3-tricarboxylate. 2-Methylcitrate <=> (Z)-But-2-ene-1,2,3-tricarboxylate + H2O (R04424, EC 4.2.1.79). Catalysed by 2-methylcitrate dehydratase: prpD (HG15A2_05020).
- (2S,3R)-3-Hydroxybutane-1,2,3-tricarboxylate <=> Succinate. (2S,3R)-3-Hydroxybutane-1,2,3-tricarboxylate <=> Pyruvate + Succinate (R00409, EC 4.1.3.30). Catalysed by methylisocitrate lyase: prpB (HG15A2_05030).
- Propanoyl-CoA <=> Propionyladenylate. Propionyladenylate + CoA <=> AMP + Propanoyl-CoA (R00926, EC 6.2.1.1). Catalysed by acetyl-CoA synthetase: acsA (HG15A2_11930).
- Propionyladenylate <=> Propanoate. ATP + Propanoate <=> Diphosphate + Propionyladenylate (R01354, EC 6.2.1.1). Catalysed by acetyl-CoA synthetase: acsA.
- Enzyme N6-(dihydrolipoyl)lysine => Enzyme N6-(lipoyl)lysine. Enzyme N6-(dihydrolipoyl)lysine + NAD+ <=> Enzyme N6-(lipoyl)lysine + NADH + H+ (R07618, EC 1.8.1.4). Catalysed by dihydrolipoyl dehydrogenase: lpdA (HG15A2_47320).
- Propenoyl-CoA => Propanoyl-CoA. Propanoyl-CoA + NADP+ <=> Propenoyl-CoA + NADPH + H+ (R00919, EC 1.3.1.-). Catalysed by acrylyl-CoA reductase (NADPH): acuI (HG15A2_00520).
- beta-Alanine <=> 3-Oxopropanoate. beta-Alanine + 2-Oxoglutarate <=> 3-Oxopropanoate + L-Glutamate (R00908, EC 2.6.1.19). Catalysed by 4-aminobutyrate aminotransferase: davT (HG15A2_14840).
- Acetyl-CoA => Malonyl-CoA. ATP + Acetyl-CoA + HCO3- <=> ADP + Orthophosphate + Malonyl-CoA (R00742, EC 6.4.1.2). Catalysed by acetyl-CoA carboxylase, biotin carboxylase subunit: accC (HG15A2_32000); acetyl-CoA carboxylase carboxyl transferase subunit alpha: accA (HG15A2_38850); acetyl-CoA carboxylase carboxyl transferase subunit beta: accD (HG15A2_07170); acetyl-CoA carboxylase biotin carboxyl carrier protein: accB (HG15A2_31990).
- (S)-Methylmalonate semialdehyde => Propanoyl-CoA. (S)-Methylmalonate semialdehyde + CoA + NAD+ <=> Propanoyl-CoA + CO2 + NADH + H+ (R00935, EC 1.2.1.27). Catalysed by malonate-semialdehyde dehydrogenase (acetylating) / methylmalonate-semialdehyde dehydrogenase: mmsA.
- Succinate <=> Succinyl-CoA. ATP + Succinate + CoA <=> ADP + Orthophosphate + Succinyl-CoA (R00405, EC 6.2.1.5). Catalysed by succinyl-CoA synthetase alpha subunit: sucD (HG15A2_23080); succinyl-CoA synthetase beta subunit: sucC (HG15A2_23070).

The pathway described above: Propanoate metabolism - Adhaeretor mobilis
KEGG pathway amob00640
Class: Metabolism > Carbohydrate metabolism

Modules complete in this genome
- Methylcitrate cycle (M00982)
